Organism: Shouchella lonarensis. Proteins placed by automatic annotation (unreviewed entries).

Sub-pathway: S-adenosyl-L-methionine from L-methionine
Step 1 of 1: methionine adenosyltransferase (EC 2.5.1.6). Genes: metK (SAMN05421737_106213, A0A1G6K633)
  L-methionine + ATP + H2O = S-adenosyl-L-methionine + phosphate + diphosphate [RHEA:21080]

Pathway: S-adenosyl-L-methionine biosynthesis (amino-acid biosynthesis) in Shouchella lonarensis.
